Organism: Acinetobacter bereziniae LMG 1003 = CIP 70.12. Proteins placed by automatic annotation (unreviewed entries).

Sub-pathway: UDP-alpha-D-glucuronate from UDP-alpha-D-glucose
Step 1 of 1: UDP-glucose 6-dehydrogenase (EC 1.1.1.22). Genes: F938_01755 (N9DGU9)
  UDP-alpha-D-glucose + 2 NAD(+) + H2O = UDP-alpha-D-glucuronate + 2 NADH + 3 H(+) [RHEA:23596]

Pathway: UDP-alpha-D-glucuronate biosynthesis (nucleotide-sugar biosynthesis) in Acinetobacter bereziniae LMG 1003 = CIP 70.12.
